(R)-pantothenate biosynthesis in Cadophora malorum

Class: Cofactor biosynthesis. Proteins placed by automatic annotation (unreviewed entries).

Sub-pathway: (R)-pantoate from 3-methyl-2-oxobutanoate
Step 1 of 2: 3-methyl-2-oxobutanoate hydroxymethyltransferase (EC 2.1.2.11). Genes: IFR04_007114 (A0A8H7THH7)
  (6R)-5,10-methylene-5,6,7,8-tetrahydrofolate + 3-methyl-2-oxobutanoate + H2O = 2-dehydropantoate + (6S)-5,6,7,8-tetrahydrofolate [RHEA:11824]

Sub-pathway: (R)-pantothenate from (R)-pantoate and beta-alanine
Step 1 of 1: pantoate--beta-alanine ligase (AMP-forming) (EC 6.3.2.1). Genes: IFR04_002225 (A0A8H7WH54)
  (R)-pantoate + beta-alanine + ATP = (R)-pantothenate + AMP + diphosphate + H(+) [RHEA:10912]
